# Protein modification > cysteine disulfide formation > endoplasmic reticulum > protein disulfide isomerase (PDI-M)

Organism: Brachypodium distachyon
Source: MapMan bin assignment (PLAZA 5.0)

Genes assigned to this bin (1):
- LOC100838637 (protein disulfide isomerase-like 2-3)

Identifier: 18.12.1.2
Parent bin: Protein modification > cysteine disulfide formation > endoplasmic reticulum
